1307414.3 (emmamglass/ProbioticsAndWomensHealth): Purine metabolism
Organism: Vibrio injensis
92 reactions and 125 genes.
The model file names no subsystems; reactions are grouped by the subsystem or pathway that their identifiers have in BiGG, VMH, KEGG or MetaCyc, so a group may be only a fragment of its pathway.
Identifiers like vpa:VP3036 are KEGG genes, often of other species, which seem to stand in for this genome's matching genes.

1. 5-carboxyamino-1-(5-phospho-D-ribosyl)imidazole carboxymutase (rxn05115_c), EC 5.4.99.18
   5'-Phosphoribosyl-4-carboxy-5-aminoimidazole -> 5-phosphoribosyl-5-carboxyaminoimidazole + H+  (cytosol)
   Genes: vpa:VP3036

2. 2'-Deoxyguanosine 5'-diphosphate:oxidized-thioredoxin (rxn30429_c), EC 1.17.4.1
   GDP + trdrd <-> dGDP + H2O + trdox  (cytosol)
   Genes: vfl:AL536_12725 or vmi:AL543_15575

3. dATP:pyruvate O2-phosphotransferase (rxn35430_c), EC 2.7.1.40
   Phosphoenolpyruvate + H+ + dGDP <-> Pyruvate + dGTP  (cytosol)
   Genes: vfl:AL536_10555 or vfl:AL536_18340

4. GTP:pyruvate 2-O-phosphotransferase (rxn35442_c), EC 2.7.1.40
   GDP + Phosphoenolpyruvate + H+ <-> Pyruvate + GTP  (cytosol)
   Genes: vfl:AL536_10555 or vfl:AL536_18340

5. dATP:pyruvate 2-O-phosphotransferase (rxn35439_c), EC 2.7.1.40
   Phosphoenolpyruvate + H+ + dADP <-> dATP + Pyruvate  (cytosol)
   Genes: vfl:AL536_10555 or vfl:AL536_18340

6. Dadp Phosphotransferase (rxn31847_c), EC 2.7.4.6
   ATP + dADP <-> ADP + dATP  (cytosol)
   Genes: vmi:AL543_12995

7. 2'-Deoxyguanosine 5'-triphosphate diphosphohydrolase (rxn32974_c), EC 3.6.1.-, 3.6.1.19
   dGTP + H2O -> dGMP + PPi + 2 H+  (cytosol)
   Genes: van:VAA_01662 or ntr:B0W44_04475 or gct:GC56T3_0826

8. 2'-Deoxyguanosine 5'-monophosphate phosphohydrolase (rxn32378_c), EC 3.1.3.5
   H2O + dGMP -> Phosphate + Deoxyguanosine  (cytosol)
   Genes: pgb:H744_2c2152 or malk:MalAC0309_0015 or vfl:AL536_03135 or vfl:AL536_18150 or bih:BIP78_1623 or vfl:AL536_10645 or vfu:vfu_B00241

9. dGTP triphosphohydrolase (rxn01352_c), EC 3.1.5.1
   H2O + dGTP <-> Deoxyguanosine + H+ + Triphosphate  (cytosol)
   Genes: vfu:vfu_A01335

10. Dgmp Phosphotransferase (rxn32939_c), EC 2.7.4.12, 2.7.4.8
   ATP + H+ + dGMP <-> ADP + dGDP  (cytosol)
   Genes: vfu:vfu_A00546

11. Dgdp Phosphotransferase (rxn33383_c), EC 2.7.4.6
   ATP + dGDP <-> ADP + dGTP  (cytosol)
   Genes: vmi:AL543_12995

12. 2'-Deoxyadenosine 5'-diphosphate:oxidized-thioredoxin (rxn30428_c), EC 1.17.4.1
   ADP + trdrd <-> dADP + H2O + trdox  (cytosol)
   Genes: vfl:AL536_12725 or vmi:AL543_15575

13. Atp:Damp Phosphotransferase (rxn32473_c), EC 2.7.4.11, 2.7.4.3
   ATP + H+ + dAMP <-> ADP + dADP  (cytosol)
   Genes: vch:VC0986

14. XTP pyrophosphohydrolase (rxn01962_c), EC 3.6.1.-, 3.6.1.19, 3.6.1.66
   XTP + H2O -> PPi + 2 H+ + XMP  (cytosol)
   Genes: van:VAA_01662 or ntr:B0W44_04475 or gct:GC56T3_0826

15. IMP dehydrogenase (rxn27944_c), EC 1.1.1.205
   H2O + NAD + IMP <-> NADH + H+ + XMP  (cytosol)
   Genes: tbs:A3L01_00035 or dej:AWY79_15150 or fgl:EM308_17460 or ebv:F0358_08260 or vch:VC0767 or rbc:BN938_1607

16. Xanthosine 5'-Phosphate Phosphohydrolase (rxn33762_c), EC 3.1.3.5
   H2O + XMP -> Phosphate + Xanthosine  (cytosol)
   Genes: pgb:H744_2c2152 or malk:MalAC0309_0015 or vfl:AL536_03135 or vfl:AL536_18150 or bih:BIP78_1623 or vfu:vfu_B00241

17. RXN0-363 (rxn32246_c), EC 3.2.2.1, 3.2.2.8
   H2O + Xanthosine <-> D-Ribose + XAN  (cytosol)
   Genes: mesp:C1M53_16995

18. Xmp:Pyrophosphate Phosphoribosyltransferase (rxn33365_c), EC 2.4.2.22, 2.4.2.8
   PRPP + XAN -> PPi + XMP + H+  (cytosol)
   Genes: vch:VC2277 or vau:VANGNB10_cI0485

19. Gmp Synthetase (rxn27919_c), EC 6.3.4.1, 6.3.5.2
   ATP + NH3 + XMP -> PPi + AMP + 3 H+ + GMP  (cytosol)
   Genes: vas:GT360_03250

20. Inosine-5'-Phosphate:Nadp+ Oxidoreductase (Aminating) (rxn00837_c), EC 1.6.6.8, 1.7.1.7
   NADPH + 2 H+ + GMP -> NADP + NH3 + IMP  (cytosol)
   Genes: vvu:VV2_0712

21. ADENYLOSUCCINATE-SYNTHASE-RXN (rxn27686_c), EC 6.3.4.4
   L-Aspartate + GTP + IMP -> Phosphate + GDP + 2 H+ + Adenylosuccinate  (cytosol)
   Genes: pds:CAY62_18825 or van:VAA_02663

22. 6-N-(1,2-dicarboxyethyl)AMP AMP-lyase (rxn27708_c), EC 4.3.2.2
   Adenylosuccinate <-> AMP + Fumarate  (cytosol)
   Genes: vmi:AL543_14935 or psts:E05_36400

23. 6-N-(1,2-Dicarboxyethyl)Amp Amp-Lyase (rxn35698_c), EC 4.3.2.2
   SAICAR <-> AICAR + Fumarate  (cytosol)
   Genes: vmi:AL543_14935 or psts:E05_36400

24. 10-Formyltetrahydrofolate:5'-phosphoribosyl-5-amino-4- (rxn27692_c), EC 2.1.2.3
   10-Formyltetrahydrofolate + AICAR <-> FAICAR + Tetrahydrofolate  (cytosol)
   Genes: vvu:VV1_1227

25. Phosphoribosylglycinamide Formyltransferase (rxn32750_c), EC 2.1.2.2
   10-Formyltetrahydrofolate + GAR <-> H+ + Tetrahydrofolate + N-Formyl-GAR  (cytosol)
   Genes: vfu:vfu_A01099 or vfl:AL536_14370

26. Phosphoribosylformylglycinamidine Synthase (rxn32174_c), EC 6.3.5.3
   H2O + ATP + L-Glutamine + N-Formyl-GAR -> 5'-Phosphoribosylformylglycinamidine + ADP + Phosphate + L-Glutamate + H+  (cytosol)
   Genes: vfl:AL536_16710 or hco:LOKO_01542

27. Phosphoribosylformylglycinamidine Cyclo-Ligase (rxn32851_c), EC 6.3.3.1
   ATP + 5'-Phosphoribosylformylglycinamidine <-> AIR + ADP + Phosphate + H+  (cytosol)
   Genes: vfl:AL536_09290

28. 5-Amino-1-(5-Phospho-D-Ribosyl)Imidazole:Carbon-Dioxide Ligase (Adp-Forming) (rxn05114_c), EC 6.3.4.18
   ATP + H2CO3 + AIR -> 5-phosphoribosyl-5-carboxyaminoimidazole + ADP + Phosphate + 2 H+  (cytosol)
   Genes: van:VAA_01762

29. 1-(5-Phospho-D-ribosyl)-5-amino-4-imidazolecarboxylate carboxy-lyase (rxn02938_c), EC 4.1.1.21
   5'-Phosphoribosyl-4-carboxy-5-aminoimidazole + H+ <-> CO2 + AIR  (cytosol)

30. IMP 1,2-hydrolase (decyclizing) (rxn30710_c), EC 2.1.2.3, 3.5.4.10
   FAICAR -> H2O + IMP  (cytosol)
   Genes: vvu:VV1_1227

31. 5'-AMP nucleotidase (rxn30907_c), EC 3.1.3.5, 3.1.3.99
   H2O + IMP <-> Phosphate + Inosine  (cytosol)
   Genes: pgb:H744_2c2152 or malk:MalAC0309_0015 or vfl:AL536_03135 or vfl:AL536_18150 or bih:BIP78_1623 or vfu:vfu_B00241

32. Adenosine Deaminase (rxn31942_c), EC 3.5.4.4
   H2O + H+ + Adenosine <-> NH3 + Inosine  (cytosol)
   Genes: vmi:AL543_08595

33. Inosinase (rxn37600_c), EC 3.2.2.1, 3.2.2.2
   H2O + Inosine <-> HYXN + beta-D-Ribofuranose  (cytosol)
   Genes: mesp:C1M53_16995

34. Adenine aminohydrolase (rxn00926_c), EC 3.5.4.2
   Adenine + H2O + H+ <-> HYXN + NH3  (cytosol)
   Genes: acin:CBP34_04590

35. Inosine:Phosphate Alpha-D-Ribosyltransferase (rxn01358_c), EC 2.4.2.1, 2.4.2.15
   HYXN + Ribose 1-phosphate -> Inosine + Phosphate  (cytosol)
   Genes: vfl:AL536_17585 or apv:Apar_0977 or vfl:AL536_07180 or vfl:AL536_00815

36. Inosine Kinase (rxn32633_c), EC 2.7.1.73
   ATP + Inosine <-> ADP + H+ + IMP  (cytosol)
   Genes: vmi:AL543_03070 or vfl:AL536_11970

37. Deoxyinosine:orthophosphate ribosyltransferase (rxn01985_c), EC 2.4.2.1, 2.4.2.4
   HYXN + deoxyribose-1-phosphate -> Deoxyinosine + Phosphate  (cytosol)
   Genes: vfl:AL536_17585 or apv:Apar_0977 or vfl:AL536_07180

38. Deoxyadenosine Aminohydrolase (rxn32204_c), EC 3.5.4.4
   H2O + H+ + Deoxyadenosine <-> NH3 + Deoxyinosine  (cytosol)
   Genes: vmi:AL543_08595

39. Hypoxanthine Phosphoribosyltransferase (rxn32969_c), EC 2.4.2.8
   PRPP + HYXN -> PPi + H+ + IMP  (cytosol)
   Genes: vau:VANGNB10_cI0485

40. Guanosine ribohydrolase (rxn15229_c), EC 3.2.2.1
   H2O + Guanosine <-> Guanine + beta-D-Ribofuranose  (cytosol)
   Genes: mesp:C1M53_16995

41. Diphosphate 5-Phospho-Alpha-D-Ribosyltransferase (rxn32386_c), EC 2.4.2.22, 2.4.2.7, 2.4.2.8
   Guanine + PRPP -> GMP + PPi + H+  (cytosol)
   Genes: vch:VC2277 or syf:Synpcc7942_2454 or vch:VC1053 or vau:VANGNB10_cI0485

42. 5'-AMP nucleotidase (rxn30908_c), EC 3.1.3.5
   H2O + GMP <-> Phosphate + Guanosine  (cytosol)
   Genes: pgb:H744_2c2152 or malk:MalAC0309_0015 or vfl:AL536_03135 or vfl:AL536_18150 or bih:BIP78_1623 or vfu:vfu_B00241

43. ATP:guanosine 5'-phosphotransferase (rxn19878_c), EC 2.7.1.73
   ATP + Guanosine <-> ADP + H+ + GMP  (cytosol)
   Genes: vmi:AL543_03070 or vfl:AL536_11970

44. Guanylate Kinase (rxn32176_c), EC 2.7.4.8
   ATP + H+ + GMP <-> ADP + GDP  (cytosol)
   Genes: vfu:vfu_A00546

45. Deoxyguanosine:orthophosphate ribosyltransferase (rxn01446_c), EC 2.4.2.1, 2.4.2.4
   deoxyribose-1-phosphate + Guanine -> Deoxyguanosine + Phosphate  (cytosol)
   Genes: vfl:AL536_17585 or apv:Apar_0977 or vfl:AL536_07180

46. Purine Nucleoside Phosphorylase (rxn30189_c), EC 2.4.2.1, 2.4.2.15
   Guanine + Ribose 1-phosphate -> Guanosine + Phosphate  (cytosol)
   Genes: vfl:AL536_17585 or apv:Apar_0977 or vfl:AL536_07180 or vfl:AL536_00815

47. N-Ribosyladenine Ribohydrolase (rxn37586_c), EC 3.2.2.1, 3.2.2.7
   H2O + Adenosine <-> Adenine + beta-D-Ribofuranose  (cytosol)
   Genes: mesp:C1M53_16995

48. Purine Nucleoside Phosphorylase (rxn30188_c), EC 2.4.2.1
   Adenosine + Phosphate <-> Adenine + Ribose 1-phosphate  (cytosol)
   Genes: vfl:AL536_17585 or apv:Apar_0977 or vfl:AL536_07180 or vfl:AL536_00815

49. Deoxyadenosine:orthophosphate ribosyltransferase (rxn01859_c), EC 2.4.2.1
   Adenine + deoxyribose-1-phosphate -> Deoxyadenosine + Phosphate  (cytosol)
   Genes: vfl:AL536_17585 or apv:Apar_0977 or vfl:AL536_07180

50. ADENPRIBOSYLTRAN-RXN (rxn38024_c), EC 2.4.2.7, 2.4.2.8
   PRPP + Adenine -> PPi + AMP + H+  (cytosol)
   Genes: syf:Synpcc7942_2454 or vch:VC1053 or vau:VANGNB10_cI0485

51. Amp Phosphoribohydrolase (rxn15018_c), EC 3.2.2.4
   H2O + AMP <-> alpha-D-Ribose 5-phosphate + Adenine  (cytosol)
   Genes: vfl:AL536_16580

52. Xanthosine:Orthophosphate Ribosyltransferase (rxn33382_c), EC 2.4.2.-, 2.4.2.1
   XAN + Ribose 1-phosphate -> Xanthosine + Phosphate  (cytosol)
   Genes: vfl:AL536_17585 or apv:Apar_0977 or vfl:AL536_07180 or vfl:AL536_00815

53. GMP synthase (rxn38134_c), EC 6.3.5.2
   H2O + ATP + L-Glutamine + XMP -> PPi + AMP + L-Glutamate + 3 H+ + GMP  (cytosol)
   Genes: vas:GT360_03250

54. GTP diphosphohydrolase (diphosphate-forming) (rxn33568_c), EC 3.6.1.19, 3.6.1.8
   GTP + H2O -> PPi + 2 H+ + GMP  (cytosol)
   Genes: van:VAA_01662 or ntr:B0W44_04475 or gct:GC56T3_0826 or vfu:vfu_A00844

55. 3.6.4.9-RXN (rxn38233_c), EC 3.6.1.15, 3.6.1.3, 3.6.1.5
   H2O + ATP -> ADP + Phosphate + H+  (cytosol)
   Genes: rub:GBA63_18945 or saci:Sinac_7086 or asan:AWM72_03570 or lpo:LPO_1060 or vfl:AL536_09330 or vfu:vfu_A00844 or cmq:B840_02390 or gps:C427_1952

56. 1-(5'-Phosphoribosyl)-5-Amino-4-Imidazolecarboxamide:Pyrophosphate Phosphoribosyltransferase (rxn03039_c), EC 2.4.2.7
   5-Amino-4-imidazolecarboxyamide + PRPP -> AICAR + PPi + H+  (cytosol)
   Genes: syf:Synpcc7942_2454 or vch:VC1053

57. Adenylate Cyclase, Nucleus (rxn35429_c), EC 4.6.1.1
   ATP -> cAMP + PPi + H+  (cytosol)
   Genes: bof:FQV39_14950 or rga:RGR602_CH00817 or sat:SYN_01428 or lfs:HFV01_26090 or oxy:HCG48_15465 or emx:FKV68_21460 or roo:G5S37_16625 or bof:FQV39_14725 or tmc:LMI_2654 or mic:Mic7113_3924 or mets:DK389_24730 or tmc:LMI_0371 or lib:E4T55_14610 or oac:Oscil6304_5106 or ter:Tery_3412 or lbo:LBWT_16550 or pser:ABRG53_f005 or srd:SD10_00200 or teh:GKE56_07695 or amih:CO731_02851 or oxy:HCG48_24790 or pser:ABRG53_0221 or abac:LuPra_00042 or suli:C1J05_06510 or lfs:HFV01_24045 or rhl:LPU83_pLPU83d0820 or vfl:AL536_20755 or len:LEP3755_10520

58. Adenosine 3',5'-Phosphate 5'-Nucleotidohydrolase, Nucleus (rxn35432_c), EC 3.1.4.17, 3.1.4.53
   H2O + cAMP -> AMP + H+  (cytosol)
   Genes: vfl:AL536_08115 or ccoh:SAMEA4530647_0482

59. Guanylate Cyclase, Nucleus (rxn35443_c), EC 4.6.1.1, 4.6.1.2
   GTP -> cGMP + PPi + H+  (cytosol)
   Genes: bof:FQV39_14950 or rga:RGR602_CH00817 or sat:SYN_01428 or lfs:HFV01_26090 or oxy:HCG48_15465 or emx:FKV68_21460 or roo:G5S37_16625 or bof:FQV39_14725 or tmc:LMI_2654 or mic:Mic7113_3924 or mets:DK389_24730 or tmc:LMI_0371 or lib:E4T55_14610 or oac:Oscil6304_5106 or ter:Tery_3412 or lbo:LBWT_16550 or pser:ABRG53_f005 or srd:SD10_00200 or teh:GKE56_07695 or amih:CO731_02851 or oxy:HCG48_24790 or pser:ABRG53_0221 or abac:LuPra_00042 or suli:C1J05_06510 or lfs:HFV01_24045 or rhl:LPU83_pLPU83d0820 or vfl:AL536_20755 or len:LEP3755_10520

60. Glutamine Ribosylpyrophosphate 5-Phosphate Amidotransferase (rxn28100_c), EC 2.4.2.14
   H2O + L-Glutamine + PRPP -> 5-Phosphoribosylamine + PPi + L-Glutamate + H+  (cytosol)
   Genes: cbi:CLJ_B3166 or vfl:AL536_16170

61. Phosphoribosylglycinamide Synthetase (rxn27916_c), EC 6.3.4.13
   ATP + Glycine + 5-Phosphoribosylamine -> ADP + Phosphate + H+ + GAR  (cytosol)
   Genes: mtw:CQW49_04980 or vqi:CCZ37_12175

62. Adp-Ribose Pyrophosphatase (rxn28560_c), EC 3.6.1.-, 3.6.1.13, 3.6.1.21
   ADPribose + H2O -> AMP + 2 H+ + ribose-5-phosphate  (cytosol)
   Genes: vfl:AL536_21330 or vfu:vfu_B01401 or ceb:B0D95_12760 or vtu:IX91_12505

63. Sulfate Adenylyltransferase (rxn33490_c), EC 2.7.7.4
   APS + PPi -> Sulfate + ATP  (cytosol)
   Genes: lug:FPZ22_04235 or run:DR864_19455 or maqu:Maq22A_c18930 or brs:S23_10390 or rpe:RPE_1761 or sno:Snov_3279 or vqi:CCZ37_11305 or mee:DA075_27050 or slac:SKTS_36270 or vfu:vfu_A00703 or taz:TREAZ_1731

64. Adenylylsulfate Kinase (rxn27688_c), EC 2.7.1.25
   ATP + APS <-> 3-phosphoadenylylsulfate + ADP + H+  (cytosol)
   Genes: lug:FPZ22_04235 or brs:S23_10390 or rpe:RPE_1761 or sno:Snov_3279 or vga:BSQ33_10760 or taz:TREAZ_1731

65. Gtp Diphosphokinase (rxn33193_c), EC 2.7.6.5
   ATP + GTP <-> Guanosine 5'-triphosphate,3'-diphosphate + AMP + 2 H+  (cytosol)
   Genes: bae:BATR1942_17185 or vfl:AL536_08025 or vfl:AL536_21420 or tphg:FUT81_11210

66. Guanosine-5'-Triphosphate,3'-Diphosphate Pyrophosphatase (rxn33412_c), EC 3.6.1.11, 3.6.1.40
   H2O + Guanosine 5'-triphosphate,3'-diphosphate -> Guanosine 3',5'-bis(diphosphate) + Phosphate + H+  (cytosol)
   Genes: tid:Thein_0147 or cthi:THC_1650 or vfl:AL536_17265 or vfl:AL536_19410 or tav:G4V39_10830

67. Guanosine-3',5'-bis(diphosphate) 3'-pyrophosphohydrolase (rxn33062_c), EC 3.1.7.2
   H2O + Guanosine 3',5'-bis(diphosphate) -> PPi + GDP  (cytosol)
   Genes: vfl:AL536_21420

68. Urate,Nadh:Oxygen Oxidoreductase (5-Hydroxyisourate Forming) (rxn16356_c), EC 1.14.13.113
   Urate + NADH + O2 + H+ -> 5-Hydroxyisourate + H2O + NAD  (cytosol)
   Genes: kgy:EHF36_08190

69. 5'-Nucleotidase (rxn31973_c), EC 3.1.3.5
   H2O + AMP -> Phosphate + Adenosine  (cytosol)
   Genes: pgb:H744_2c2152 or malk:MalAC0309_0015 or vfl:AL536_03135 or vfl:AL536_18150 or bih:BIP78_1623 or vfu:vfu_B00241

70. 2'-Deoxyadenosine 5'-monophosphate phosphohydrolase (rxn33474_c), EC 3.1.3.5
   dAMP + H2O -> Phosphate + Deoxyadenosine  (cytosol)
   Genes: pgb:H744_2c2152 or malk:MalAC0309_0015 or vfl:AL536_03135 or vfl:AL536_18150 or bih:BIP78_1623 or vfl:AL536_10645 or vfu:vfu_B00241

71. ADP phosphohydrolase (rxn33337_c), EC 3.6.1.5
   H2O + ADP -> Phosphate + AMP + 2 H+  (cytosol)
   Genes: lpo:LPO_1060

72. 3.6.5.1-RXN (rxn38239_c), EC 3.6.1.15, 3.6.1.5
   H2O + GTP -> Phosphate + GDP + H+  (cytosol)
   Genes: lpo:LPO_1060

73. Nucleoside-Diphosphatase (Gdp), Golgi (rxn30413_c), EC 3.6.1.42, 3.6.1.5, 3.6.1.6
   H2O + GDP -> Phosphate + 2 H+ + GMP  (cytosol)
   Genes: lpo:LPO_1060

74. ATP:carbamate phosphotransferase (rxn37674_c), EC 2.7.2.2
   ADP + 2 H+ + Carbamoylphosphate -> ATP + CO2 + NH3  (cytosol)
   Genes: vfl:AL536_21485

75. Adenylokinase (rxn27685_c), EC 2.7.4.3
   ATP + AMP + H+ <-> 2 ADP  (cytosol)
   Genes: vch:VC0986

76. ATP Pyrophosphatase (rxn33891_c), EC 3.6.1.8
   H2O + ATP -> PPi + AMP + 2 H+  (cytosol)
   Genes: vfu:vfu_A00844

77. ATP:ADP phosphatransferase (rxn14393_c)
   ->
   Genes: vmi:AL543_12995 Closed in the default model.

78. Gdp Phosphotransferase (rxn33024_c), EC 2.7.4.6
   ATP + GDP <-> ADP + GTP  (cytosol)
   Genes: vmi:AL543_12995

79. Atp:Didp Phosphotransferase (rxn02517_c), EC 2.7.4.6
   dIDP + ATP <-> dITP + ADP  (cytosol)
   Genes: vmi:AL543_12995

80. 2'-Deoxyinosine-5'-triphosphate pyrophosphohydrolase (rxn02518_c), EC 3.6.1.-, 3.6.1.19
   dITP + H2O -> dIMP + PPi + 2 H+  (cytosol)
   Genes: van:VAA_01662 or ntr:B0W44_04475 or gct:GC56T3_0826

81. 2',3'-Cyclic GMP 3'-nucleotidohydrolase (rxn19339_c), EC 3.1.4.16
   2',3'-Cyclic GMP + H2O <-> Gp + H+  (cytosol)
   Genes: van:VAA_02709

82. 3'-nucleotidase (GMP) (rxn17765_c), EC 3.1.3.6
   H2O + Gp -> Phosphate + Guanosine  (cytosol)
   Genes: van:VAA_02709

83. 2',3'-Cyclic AMP 3'-nucleotidohydrolase (rxn19338_c), EC 3.1.4.16
   2',3'-Cyclic AMP + H2O <-> 3'-AMP + H+  (cytosol)
   Genes: van:VAA_02709

84. 3'-Adenosine monophosphate phosphohydrolase (rxn17763_c), EC 3.1.3.6
   H2O + 3'-AMP -> Phosphate + Adenosine  (cytosol)
   Genes: van:VAA_02709

85. Phosphoribosylaminoimidazole-Succinocarboxamide Synthetase (rxn37546_c), EC 6.3.2.6
   ATP + L-Aspartate + 5'-Phosphoribosyl-4-carboxy-5-aminoimidazole -> ADP + Phosphate + 2 H+ + SAICAR  (cytosol)
   Genes: vcs:MS6_0979

86. APS:ATP adenylyltransferase (rxn35431_c), EC 2.7.7.53
   ATP + APS -> Sulfate + H+ + AppppA  (cytosol)
   Genes: mets:DK389_12320

87. Bis(5'-Nucleosyl)-Tetraphosphatase (Symmetrical) (rxn35438_c), EC 3.6.1.41
   AppppA + H2O <-> 2 ADP  (cytosol)
   Genes: vsc:VSVS12_00639

88. ADP:ATP adenylyltransferase (rxn35428_c), EC 2.7.7.53
   ATP + ADP -> Phosphate + H+ + AppppA  (cytosol)
   Genes: mets:DK389_12320

89. Inosine 5'-triphosphate pyrophosphohydrolase (rxn32148_c), EC 3.6.1.-, 3.6.1.19, 3.6.1.8
   ITP + H2O -> IMP + PPi + 2 H+  (cytosol)
   Genes: van:VAA_01662 or ntr:B0W44_04475 or gct:GC56T3_0826 or vfu:vfu_A00844

90. Idp Phosphohydrolase (rxn33663_c), EC 3.6.1.5, 3.6.1.6, 3.6.1.64
   H2O + IDP -> Phosphate + 2 H+ + IMP  (cytosol)
   Genes: lpo:LPO_1060

91. Itp Phosphohydrolase (rxn00513_c), EC 3.6.1.-, 3.6.1.15, 3.6.1.5
   H2O + ITP -> Phosphate + H+ + IDP  (cytosol)
   Genes: lpo:LPO_1060

92. ATP:IDP phosphotransferase (rxn33573_c), EC 2.7.4.6
   ATP + IDP <-> ADP + ITP  (cytosol)
   Genes: vmi:AL543_12995

Genes: vch:VC2277, vau:VANGNB10_cI0485, syf:Synpcc7942_2454, vch:VC1053, vfu:vfu_A01099, vfl:AL536_14370, vpa:VP3036, vfl:AL536_12725, vmi:AL543_15575, van:VAA_01662, ntr:B0W44_04475, gct:GC56T3_0826, vfu:vfu_A00844, rub:GBA63_18945, saci:Sinac_7086, asan:AWM72_03570, lpo:LPO_1060, vfl:AL536_09330, cmq:B840_02390, gps:C427_1952, acin:CBP34_04590, vfl:AL536_17585, apv:Apar_0977, vfl:AL536_07180, vfl:AL536_00815, vsc:VSVS12_00639, vmi:AL543_14935, psts:E05_36400, bof:FQV39_14950, rga:RGR602_CH00817, sat:SYN_01428, lfs:HFV01_26090, oxy:HCG48_15465, emx:FKV68_21460, roo:G5S37_16625, bof:FQV39_14725, tmc:LMI_2654, mic:Mic7113_3924, mets:DK389_24730, tmc:LMI_0371, lib:E4T55_14610, oac:Oscil6304_5106, ter:Tery_3412, lbo:LBWT_16550, pser:ABRG53_f005, srd:SD10_00200, teh:GKE56_07695, amih:CO731_02851, oxy:HCG48_24790, pser:ABRG53_0221, abac:LuPra_00042, suli:C1J05_06510, lfs:HFV01_24045, rhl:LPU83_pLPU83d0820, vfl:AL536_20755, len:LEP3755_10520, cbi:CLJ_B3166, vfl:AL536_16170, pds:CAY62_18825, van:VAA_02663, vfl:AL536_21330, vfu:vfu_B01401, ceb:B0D95_12760, vtu:IX91_12505, lug:FPZ22_04235, run:DR864_19455, maqu:Maq22A_c18930, brs:S23_10390, rpe:RPE_1761, sno:Snov_3279, vqi:CCZ37_11305, mee:DA075_27050, slac:SKTS_36270, vfu:vfu_A00703, taz:TREAZ_1731, vga:BSQ33_10760, tbs:A3L01_00035, dej:AWY79_15150, fgl:EM308_17460, ebv:F0358_08260, vch:VC0767, rbc:BN938_1607, vvu:VV2_0712, bae:BATR1942_17185, vfl:AL536_08025, vfl:AL536_21420, tphg:FUT81_11210, tid:Thein_0147, cthi:THC_1650, vfl:AL536_17265, vfl:AL536_19410, tav:G4V39_10830, kgy:EHF36_08190, vfl:AL536_16710, hco:LOKO_01542, vfl:AL536_16580, pgb:H744_2c2152, malk:MalAC0309_0015, vfl:AL536_03135, vfl:AL536_18150, bih:BIP78_1623, vfu:vfu_B00241, vfl:AL536_10645, vfl:AL536_09290, vfl:AL536_10555, vfl:AL536_18340, vfu:vfu_A01335, vmi:AL543_08595, vvu:VV1_1227, mtw:CQW49_04980, vqi:CCZ37_12175, van:VAA_01762, vas:GT360_03250, vfl:AL536_08115, ccoh:SAMEA4530647_0482, mesp:C1M53_16995, vfu:vfu_A00546, vfl:AL536_21485, vch:VC0986, vmi:AL543_12995, vmi:AL543_03070, vfl:AL536_11970, van:VAA_02709, vcs:MS6_0979, mets:DK389_12320